Adenosylcobalamin biosynthesis in Anaerocolumna xylanovorans DSM 12503

Class: Cofactor biosynthesis. Proteins placed by automatic annotation (unreviewed entries).

Sub-pathway: cob(II)yrinate a,c-diamide from sirohydrochlorin (anaerobic route)
Step 6 of 10: cobalt-precorrin-5B (C(1))-methyltransferase (EC 2.1.1.195). Genes: cbiD (SAMN02745217_00492, A0A1M7XYQ6)
  Co-precorrin-5B + S-adenosyl-L-methionine = Co-precorrin-6A + S-adenosyl-L-homocysteine [RHEA:26285]
Step 10 of 10: cobyrinate a,c-diamide synthase (glutamine-hydrolyzing) (EC 6.3.5.11). Genes: cbiA (SAMN02745217_00497, A0A1M7XYT8)
  cob(II)yrinate + 2 L-glutamine + 2 ATP + 2 H2O = cob(II)yrinate a,c diamide + 2 L-glutamate + 2 ADP + 2 phosphate + 2 H(+) [RHEA:26289]

Sub-pathway: adenosylcobalamin from cob(II)yrinate a,c-diamide
Step 5 of 7: adenosylcobinamide-phosphate guanylyltransferase (EC 2.7.7.62); adenosylcobinamide kinase (EC 2.7.1.156). Genes: SAMN02745217_00486 (A0A1M7XYR3)
  adenosylcob(III)inamide phosphate + GTP + H(+) = adenosylcob(III)inamide-GDP + diphosphate [RHEA:22712]
  adenosylcob(III)inamide + ATP = adenosylcob(III)inamide phosphate + ADP + H(+) [RHEA:15769]
  adenosylcob(III)inamide + GTP = adenosylcob(III)inamide phosphate + GDP + H(+) [RHEA:15765]
Step 7 of 7: adenosylcobinamide-GDP ribazoletransferase (EC 2.7.8.26). Genes: cobS (SAMN02745217_00487, A0A1M7XYN1)
  alpha-ribazole 5'-phosphate + adenosylcob(III)inamide-GDP = adenosylcob(III)alamin 5'-phosphate + GMP + H(+) [RHEA:23560]
  alpha-ribazole + adenosylcob(III)inamide-GDP = adenosylcob(III)alamin + GMP + H(+) [RHEA:16049]

Not placed at a step:
Other members. Genes: SAMN02745217_00488 (A0A1M7XYP2), cobQ (SAMN02745217_00484, A0A1M7XYQ1), SAMN02745217_00495 (A0A1M7XYR1), cobD (SAMN02745217_00490, A0A1M7XYR9), cbiM (SAMN02745217_00500, A0A1M7XYS2), SAMN02745217_00491 (A0A1M7XYT6), cbiN (SAMN02745217_00501, A0A1M7XYV1), SAMN02745217_00496 (A0A1M7XZ89), SAMN02745217_00503 (A0A1M7XZ96)
